A KEGG organism pathway
Organism: Temnothorax americanus (Eukaryotes > Animals > Insects > Hymenoptera)
The steps and any description are KEGG's general ones. This genome's genes are matched to them by orthology.
Only part of this genome's gene assignments is listed here.

Reaction sequence 1:
1. Propanoyl-CoA <=> Propenoyl-CoA. Electron-transferring flavoprotein + Propanoyl-CoA <=> Reduced electron-transferring flavoprotein + Propenoyl-CoA (R04432, EC 1.3.8.1). Catalysed by butyryl-CoA dehydrogenase: Arc42 (143906012).
2. Propenoyl-CoA <=> 3-Hydroxypropionyl-CoA. 3-Hydroxypropionyl-CoA <=> Propenoyl-CoA + H2O (R03045, EC 4.2.1.17). Catalysed by enoyl-CoA hydratase: Echs1 (143908633); enoyl-CoA hydratase / long-chain 3-hydroxyacyl-CoA dehydrogenase: Mtpalpha (143897728).
3. 3-Hydroxypropionyl-CoA <=> 3-Hydroxypropanoate. 3-Hydroxypropanoate + CoA <=> 3-Hydroxypropionyl-CoA + H2O (R03158, EC 3.1.2.4). Catalysed by 3-hydroxyisobutyryl-CoA hydrolase: Hibch (143894949).
4. 3-Hydroxypropanoate <=> 3-Oxopropanoate. 3-Hydroxypropanoate + NAD+ <=> 3-Oxopropanoate + NADH + H+ (R01608, EC 1.1.1.59). Catalysed by 3-hydroxyisobutyrate/3-hydroxypropionate dehydrogenase: 143895896.
5. 3-Oxopropanoate => Acetyl-CoA. 3-Oxopropanoate + CoA + NAD+ <=> Acetyl-CoA + CO2 + NADH + H+ (R00705, EC 1.2.1.18, 1.2.1.27). Catalysed by malonate-semialdehyde dehydrogenase (acetylating) / methylmalonate-semialdehyde dehydrogenase: 143896646. Alternatively: 3-Oxopropanoate + CoA + NADP+ <=> Acetyl-CoA + CO2 + NADPH + H+ (R00706, EC 1.2.1.18). Catalysed by malonate-semialdehyde dehydrogenase (acetylating) / methylmalonate-semialdehyde dehydrogenase: 143896646.

Further reactions:
  beta-Alanine <=> 3-Oxopropanoate. beta-Alanine + 2-Oxoglutarate <=> 3-Oxopropanoate + L-Glutamate (R00908, EC 2.6.1.19). Catalysed by 4-aminobutyrate aminotransferase / (S)-3-amino-2-methylpropionate transaminase: Gabat (143906741).
  Carnosine => beta-Alanine + L-Histidine. Carnosine + H2O <=> beta-Alanine + L-Histidine (R01166, EC 3.4.13.18). Catalysed by cytosolic nonspecific dipeptidase: Cndp2 (143894590).
  L-Aspartate => beta-Alanine. L-Aspartate <=> beta-Alanine + CO2 (R00489, EC 4.1.1.15). Catalysed by glutamate decarboxylase: Gad1 (143902268).
  Malonyl-CoA => Acetyl-CoA. Malonyl-CoA <=> Acetyl-CoA + CO2 (R00233, EC 4.1.1.9). Catalysed by malonyl-CoA decarboxylase: 143898028.
  5,6-Dihydrouracil <=> Uracil. 5,6-Dihydrouracil + NADP+ <=> Uracil + NADPH + H+ (R00978, EC 1.3.1.2). Catalysed by dihydropyrimidine dehydrogenase (NADP+): Su(r) (143897009).
  3-Ureidopropionate <=> beta-Alanine. 3-Ureidopropionate + H2O <=> beta-Alanine + CO2 + Ammonia (R00905, EC 3.5.1.6). Catalysed by beta-ureidopropionase: Pyd3 (143907103).
  Spermine => Spermidine + 3-Aminopropanal. Spermine + Oxygen + H2O <=> Spermidine + 3-Aminopropanal + Hydrogen peroxide (R09076, EC 1.5.3.16). Catalysed by spermine oxidase: 143904120.
  3-Aminopropanal => beta-Alanine. 3-Aminopropanal + NAD+ + H2O <=> beta-Alanine + NADH + H+ (R00904, EC 1.2.1.3, 1.2.1.5). Catalysed by aldehyde dehydrogenase (NAD+): Aldh (143896152), 143908194; aldehyde dehydrogenase (NAD(P)+): Aldh-iii (143901779); aldehyde dehydrogenase family 7 member A1: Aldh7a1 (143904178).
  4-Aminobutyraldehyde => 4-Aminobutanoate. 4-Aminobutyraldehyde + NAD+ + H2O <=> 4-Aminobutanoate + NADH + H+ (R02549, EC 1.2.1.3). Catalysed by aldehyde dehydrogenase (NAD+): Aldh, 143908194; aldehyde dehydrogenase family 7 member A1: Aldh7a1.

The pathway described above: beta-Alanine metabolism - Temnothorax americanus
KEGG pathway tame00410
Class: Metabolism > Metabolism of other amino acids

Modules complete in this genome:
  Malonate semialdehyde pathway, propanoyl-CoA => acetyl-CoA (M00013)
